Organism: Paragonimus westermani. Proteins placed by automatic annotation (unreviewed entries).

Sub-pathway: N-formimidoyl-L-glutamate from L-histidine
Step 2 of 3: urocanate hydratase (EC 4.2.1.49). Genes: DEA37_0004163 (A0A5J4NN35)
  4-imidazolone-5-propanoate = trans-urocanate + H2O [RHEA:13101]
Step 3 of 3: imidazolonepropionase (EC 3.5.2.7). Genes: DEA37_0009460 (A0A5J4NZ23)
  4-imidazolone-5-propanoate + H2O = N-formimidoyl-L-glutamate [RHEA:23660]

Pathway: L-histidine degradation into L-glutamate (amino-acid degradation) in Paragonimus westermani.
